Glycerophospholipid metabolism in Dubosiella newyorkensis

Class: Membrane lipid metabolism. Proteins placed by automatic annotation (unreviewed entries).

Member: glycerol-3-phosphate dehydrogenase [NAD(P)(+)] (EC 1.1.1.94); glycerol-3-phosphate dehydrogenase (NAD(+)) (EC 1.1.1.8). Genes: gpsA (BO225_04585, A0A1U7NNE4)
  sn-glycerol 3-phosphate + NAD(+) = dihydroxyacetone phosphate + NADH + H(+) [RHEA:11092]
  sn-glycerol 3-phosphate + NADP(+) = dihydroxyacetone phosphate + NADPH + H(+) [RHEA:11096]
